RNA processing
Selaginella moellendorffii, MapMan bin assignment (PLAZA 5.0)

Identifier: 16
Child terms with annotated genes: RNA processing > RNA 5'-end capping (6); RNA processing > messenger ribonucleoparticle (mRNP) export (26); RNA processing > organelle machinery (36); RNA processing > pre-mRNA splicing (140); RNA processing > RNA 3'-end processing (25); RNA processing > RNA surveillance (42); RNA processing > RNA modification (77); RNA processing > ribonuclease activities (14); RNA processing > RNA chaperone activities (8); RNA processing > mRNA sequestration (11); RNA processing > mRNA silencing (15)

RNA processing > RNA 5'-end capping (6):
- SMO143G0204
- SMO170G0081
- SMO236G0107
- SMO266G0094
- SMO339G0037
- SMO351G0048

RNA processing > messenger ribonucleoparticle (mRNP) export (26):
SMO143G0323 SMO141G0080 SMO334G0003 SMO134G0202 SMO146G0058 SMO364G0447 SMO364G0204 SMO139G0002 SMO232G0112 SMO171G0010 SMO117G0048 SMO367G1309 SMO356G0003 SMO114G0142 SMO332G0004 SMO171G0115 SMO367G0645 SMO145G0027 SMO356G0075 SMO334G0040 SMO356G0266 SMO167G0064 SMO145G0041 SMO116G0456 SMO334G0107
SMO367G0466

RNA processing > organelle machinery (36):
SMO115G0152, SMO117G0275, SMO118G0456, SMO119G0345, SMO119G0389, SMO119G0428, SMO119G0480, SMO134G0002, SMO137G0212, SMO141G0105, SMO143G0012, SMO146G0062, SMO169G0181, SMO169G0193, SMO180G0012, SMO196G0244, SMO200G0216, SMO234G0072, SMO250G0002, SMO259G0002, SMO259G0047, SMO331G0070, SMO340G0093, SMO347G0413, SMO351G0216,
SMO353G0332, SMO356G0123, SMO356G0437, SMO356G0628, SMO358G0756, SMO364G0214, SMO364G0479, SMO365G0043, SMO367G0649, SMO367G0863, SMO367G1204

RNA processing > pre-mRNA splicing (140):
- SMO334G0088
- SMO196G0248
- SMO117G0163
- SMO196G0071
- SMO147G0385
- SMO118G0163
- SMO230G0016
- SMO327G0021
- SMO266G0005
- SMO134G0059
- SMO367G0861
- SMO143G0162
- SMO143G0228
- SMO273G0052
- SMO348G0009
- SMO119G0296
- SMO364G0623
- SMO144G0180
- SMO139G0072
- SMO228G0117
- SMO351G0350
- SMO202G0078
- SMO347G0592
- SMO358G0499
- SMO146G0317
- SMO114G0022
- SMO174G0256
- SMO147G0114
- SMO365G0025
- SMO348G0102
- SMO196G0272
- SMO165G0034
- SMO196G0113
- SMO165G0159
- SMO356G0371
- SMO339G0064
- SMO358G0723
- SMO274G0029
- SMO361G0752
- SMO351G0200
- SMO141G0024
- SMO116G0243
- SMO340G0101
- SMO347G0495
- SMO347G0208
- SMO351G0064
- SMO361G0653
- SMO141G0295
- SMO143G0164
- SMO347G0031
- SMO197G0107
- SMO119G0417
- SMO118G0099
- SMO358G0498
- SMO353G0002
- SMO117G0263
- SMO232G0034
- SMO119G0441
- SMO367G1015
- SMO196G0202
- SMO174G0194
- SMO112G0037
- SMO246G0004
- SMO364G0635
- SMO356G0382
- SMO147G0181
- SMO361G0072
- SMO356G0612
- SMO234G0053
- SMO145G0262
- SMO270G0035
- SMO337G0045
- SMO361G0390
- SMO364G0668
- SMO195G0012
- SMO145G0212
- SMO307G0091
- SMO361G0015
- SMO143G0133
- SMO353G0330
- SMO340G0141
- SMO271G0070
- SMO203G0044
- SMO239G0112
- SMO031G0002
- SMO367G1087
- SMO200G0123
- SMO134G0058
- SMO340G0096
- SMO118G0455
- SMO201G0011
- SMO284G0001
- SMO174G0128
- SMO356G0256
- SMO364G0651
- SMO001G0006
- SMO118G0007
- SMO116G0104
- SMO119G0063
- SMO339G0047
- SMO364G0142
- SMO118G0358
- SMO259G0010
- SMO165G0070
- SMO361G0106
- SMO367G1222
- SMO347G0366
- SMO367G0988
- SMO358G0110
- SMO147G0407
- SMO201G0167
- SMO358G0573
- SMO146G0171
- SMO117G0118
- SMO146G0248
- SMO139G0083
- SMO167G0082
- SMO116G0456
- SMO240G0024
- SMO201G0116
- SMO358G0425
- SMO347G0607
- SMO358G0120
- SMO347G0007
- SMO134G0084
- SMO367G0075
- SMO116G0141
- SMO239G0105
- SMO364G0432
- SMO351G0027
- SMO358G0700
- SMO351G0426
- SMO356G0479
- SMO118G0467
- SMO116G0157
- SMO197G0006
- SMO169G0100
- SMO144G0002
- SMO356G0255
- SMO117G0103

RNA processing > RNA 3'-end processing (25):
SMO141G0167 SMO111G0127 SMO232G0125 SMO141G0211 SMO356G0348 SMO351G0194 SMO270G0079 SMO141G0172 SMO119G0323 SMO367G0582 SMO134G0130 SMO358G0527 SMO144G0043 SMO306G0001 SMO115G0156 SMO165G0052 SMO367G1268 SMO356G0002 SMO358G0618 SMO367G0428 SMO356G0171 SMO353G0072 SMO111G0062 SMO229G0006 SMO139G0046

RNA processing > RNA surveillance (42):
SMO005G0008, SMO115G0330, SMO117G0265, SMO119G0028, SMO124G0009, SMO141G0173, SMO141G0199, SMO169G0201, SMO172G0199, SMO174G0175, SMO192G0001, SMO196G0022, SMO197G0066, SMO200G0203, SMO228G0025, SMO228G0179, SMO230G0006, SMO236G0024, SMO236G0029, SMO236G0050, SMO239G0046, SMO244G0035, SMO259G0041, SMO266G0093, SMO307G0014,
SMO339G0023, SMO340G0305, SMO351G0038, SMO351G0040, SMO351G0182, SMO356G0089, SMO356G0731, SMO358G0149, SMO358G0168, SMO358G0351, SMO358G0755, SMO361G0448, SMO361G0469, SMO364G0151, SMO364G0192, SMO364G0835, SMO367G0550

RNA processing > RNA modification (77):
SMO010G0007, SMO013G0006, SMO111G0107, SMO115G0021, SMO116G0266, SMO118G0221, SMO118G0346, SMO118G0354, SMO119G0061, SMO119G0149, SMO134G0068, SMO137G0097, SMO137G0268, SMO141G0090, SMO143G0313, SMO145G0218, SMO146G0027, SMO164G0036, SMO165G0121, SMO169G0131, SMO169G0138, SMO169G0259, SMO174G0131, SMO174G0185, SMO184G0011,
SMO196G0197, SMO203G0057, SMO203G0237, SMO232G0060, SMO232G0120, SMO235G0013, SMO270G0025, SMO270G0057, SMO270G0133, SMO270G0142, SMO271G0013, SMO271G0040, SMO301G0050, SMO306G0020, SMO307G0078, SMO339G0034, SMO340G0204, SMO343G0036, SMO347G0025, SMO347G0194, SMO351G0094, SMO351G0210, SMO351G0220, SMO351G0263, SMO351G0635,
SMO352G0077, SMO353G0035, SMO356G0078, SMO356G0508, SMO358G0125, SMO358G0273, SMO358G0317, SMO358G0363, SMO358G0471, SMO361G0280, SMO361G0461, SMO361G0559, SMO361G0823, SMO364G0210, SMO364G0317, SMO364G0434, SMO364G0521, SMO364G0569, SMO364G0621, SMO364G0954, SMO367G0030, SMO367G0138, SMO367G0723, SMO367G0765, SMO367G0809,
SMO367G0935, SMO367G1184

RNA processing > ribonuclease activities (14):
SMO358G0431, SMO201G0121, SMO356G0648, SMO173G0095, SMO134G0187, SMO169G0052, SMO302G0051, SMO348G0064, SMO351G0116, SMO353G0015, SMO367G0349, SMO351G0458, SMO364G0269, SMO134G0143

RNA processing > RNA chaperone activities (8):
- SMO137G0003
- SMO142G0048
- SMO223G0045
- SMO239G0033
- SMO304G0106
- SMO343G0026
- SMO358G0569
- SMO367G0348

RNA processing > mRNA sequestration (11):
SMO116G0283 SMO144G0182 SMO147G0356 SMO164G0218 SMO165G0152 SMO169G0223 SMO356G0593 SMO358G0041 SMO358G0313 SMO364G0430 SMO364G0922

RNA processing > mRNA silencing (15):
- SMO116G0328
- SMO116G0346
- SMO118G0495
- SMO141G0048
- SMO144G0107
- SMO144G0214
- SMO145G0253
- SMO164G0161
- SMO164G0224
- SMO165G0118
- SMO334G0114
- SMO347G0443
- SMO356G0568
- SMO358G0348
- SMO367G0870
